EMBL GEMs Lactobacillus farraginis DSM 18382 JCM 14108: Pentose phosphate pathway
Organism: Lactobacillus farraginis DSM 18382 JCM 14108
7 reactions and 4 genes.
The model file names no subsystems; reactions are grouped by the subsystem or pathway that their identifiers have in BiGG, VMH, KEGG or MetaCyc, so a group may be only a fragment of its pathway.

1. 6-phosphogluconate dehydratase, EC 4.2.1.12
   6-Phospho-D-gluconate => 2-Dehydro-3-deoxy-D-gluconate 6-phosphate + H2O  (cytosol)

2. 2-dehydro-3-deoxy-phosphogluconate aldolase, EC 4.1.2.55
   2-Dehydro-3-deoxy-D-gluconate 6-phosphate => Glyceraldehyde 3-phosphate + Pyruvate  (cytosol)
   Genes: WP_035180981.1

3. Transketolase, EC 2.2.1.1
   D-Erythrose 4-phosphate + D-Xylulose 5-phosphate <=> D-Fructose 6-phosphate + Glyceraldehyde 3-phosphate  (cytosol)

4. Glucose 6-phosphate dehydrogenase, EC 1.1.1.49
   D-Glucose 6-phosphate + NADP+ <=> 6-phospho-D-glucono-1,5-lactone + H+ + NADPH  (cytosol)
   Genes: WP_081759906.1

5. Glucose 6 phosphate isomerase, EC 5.3.1.9
   D-Glucose 6-phosphate <=> Beta D glucose 6 phosphate  (cytosol)

6. Ribose-5-phosphate isomerase, EC 5.3.1.6
   Alpha-D-Ribose 5-phosphate <=> D-Ribulose 5-phosphate  (cytosol)
   Genes: WP_035180422.1

7. Ribulose 5-phosphate 3-epimerase, EC 5.1.3.1
   D-Ribulose 5-phosphate <=> D-Xylulose 5-phosphate  (cytosol)
   Genes: WP_035179691.1

Genes: WP_035180981.1, WP_081759906.1, WP_035179691.1, WP_035180422.1